A KEGG organism pathway
Organism: Pseudomonas savastanoi pv. phaseolicola 1448A (Prokaryotes > Bacteria > other Gammaproteobacteria > Pseudomonas)
Derived from the reference map by orthology, which does not show that the pathway is active here.

## Reaction sequence 1 (genes listed for only part of it)
1) D-Glyceraldehyde 3-phosphate + Pyruvate <=> 1-Deoxy-D-xylulose 5-phosphate. Pyruvate + D-Glyceraldehyde 3-phosphate <=> 1-Deoxy-D-xylulose 5-phosphate + CO2 (R05636, EC 2.2.1.7). Catalysed by 1-deoxy-D-xylulose-5-phosphate synthase: dxs (PSPPH_0599).
2) 1-Deoxy-D-xylulose 5-phosphate => 2-C-Methyl-D-erythritol 4-phosphate. 2-C-Methyl-D-erythritol 4-phosphate + NADP+ <=> 1-Deoxy-D-xylulose 5-phosphate + NADPH + H+ (R05688, EC 1.1.1.267). Catalysed by 1-deoxy-D-xylulose-5-phosphate reductoisomerase: dxr (PSPPH_3834).
3) 2-C-Methyl-D-erythritol 4-phosphate => 4-(Cytidine 5'-diphospho)-2-C-methyl-D-erythritol. 2-C-Methyl-D-erythritol 4-phosphate + CTP <=> 4-(Cytidine 5'-diphospho)-2-C-methyl-D-erythritol + Diphosphate (R05633, EC 2.7.7.60). Catalysed by 2-C-methyl-D-erythritol 4-phosphate cytidylyltransferase: ispD (PSPPH_3818).
4) 4-(Cytidine 5'-diphospho)-2-C-methyl-D-erythritol => 2-Phospho-4-(cytidine 5'-diphospho)-2-C-methyl-D-erythritol. 4-(Cytidine 5'-diphospho)-2-C-methyl-D-erythritol + ATP <=> 2-Phospho-4-(cytidine 5'-diphospho)-2-C-methyl-D-erythritol + ADP (R05634, EC 2.7.1.148). Catalysed by 4-diphosphocytidyl-2-C-methyl-D-erythritol kinase: ispE (PSPPH_0993).
5) 2-Phospho-4-(cytidine 5'-diphospho)-2-C-methyl-D-erythritol => 2-C-Methyl-D-erythritol 2,4-cyclodiphosphate. 2-Phospho-4-(cytidine 5'-diphospho)-2-C-methyl-D-erythritol <=> 2-C-Methyl-D-erythritol 2,4-cyclodiphosphate + CMP (R05637, EC 4.6.1.12). Catalysed by 2-C-methyl-D-erythritol 2,4-cyclodiphosphate synthase: ispF (PSPPH_3814).
6) 2-C-Methyl-D-erythritol 2,4-cyclodiphosphate => 1-Hydroxy-2-methyl-2-butenyl 4-diphosphate. 2-C-Methyl-D-erythritol 2,4-cyclodiphosphate + 2 Reduced ferredoxin <=> 1-Hydroxy-2-methyl-2-butenyl 4-diphosphate + H2O + 2 Oxidized ferredoxin (R08689, EC 1.17.7.1). Catalysed by (E)-4-hydroxy-3-methylbut-2-enyl-diphosphate synthase: ispG (PSPPH_1320). Alternatively: 1-Hydroxy-2-methyl-2-butenyl 4-diphosphate + H2O + Oxidized flavodoxin <=> 2-C-Methyl-D-erythritol 2,4-cyclodiphosphate + Reduced flavodoxin (R10859, EC 1.17.7.3). Catalysed by (E)-4-hydroxy-3-methylbut-2-enyl-diphosphate synthase: ispG.
7) 1-Hydroxy-2-methyl-2-butenyl 4-diphosphate => Isopentenyl diphosphate. 1-Hydroxy-2-methyl-2-butenyl 4-diphosphate + 2 Reduced ferredoxin + 2 H+ <=> Isopentenyl diphosphate + 2 Oxidized ferredoxin + H2O (R05884, EC 1.17.7.4). Catalysed by 4-hydroxy-3-methylbut-2-en-1-yl diphosphate reductase: ispH (PSPPH_0724).
8) Isopentenyl diphosphate <=> Dimethylallyl diphosphate. Reaction R01123. No gene is listed for this step.

## Reaction sequence 2
1) Dimethylallyl diphosphate + Isopentenyl diphosphate => Geranyl diphosphate. Dimethylallyl diphosphate + Isopentenyl diphosphate <=> Diphosphate + Geranyl diphosphate (R01658, EC 2.5.1.1). Catalysed by geranylgeranyl diphosphate synthase, type II: ispA (PSPPH_0600).
2) Geranyl diphosphate + Isopentenyl diphosphate => trans,trans-Farnesyl diphosphate. Geranyl diphosphate + Isopentenyl diphosphate <=> Diphosphate + trans,trans-Farnesyl diphosphate (R02003, EC 2.5.1.10). Catalysed by geranylgeranyl diphosphate synthase, type II: ispA.
3) trans,trans-Farnesyl diphosphate + Isopentenyl diphosphate => Geranylgeranyl diphosphate. trans,trans-Farnesyl diphosphate + Isopentenyl diphosphate <=> Diphosphate + Geranylgeranyl diphosphate (R02061, EC 2.5.1.29). Catalysed by geranylgeranyl diphosphate synthase, type II: ispA.

## Further reactions
* Acetyl-CoA <=> Acetoacetyl-CoA. 2 Acetyl-CoA <=> CoA + Acetoacetyl-CoA (R00238, EC 2.3.1.9). Catalysed by acetyl-CoA C-acetyltransferase: phbA1 (PSPPH_0850), phbA2 (PSPPH_2209), PSPPH_2436, PSPPH_4650.
* trans-Anhydromevalonate 5-phosphate => Isopentenyl phosphate. trans-Anhydromevalonate 5-phosphate <=> Isopentenyl phosphate + CO2 (R12895, EC 4.1.1.126). Catalysed by flavin prenyltransferase: PSPPH_4664.
* 1-Hydroxy-2-methyl-2-butenyl 4-diphosphate => Dimethylallyl diphosphate. Dimethylallyl diphosphate + 2 Oxidized ferredoxin + H2O <=> 1-Hydroxy-2-methyl-2-butenyl 4-diphosphate + 2 Reduced ferredoxin + 2 H+ (R08210, EC 1.17.7.4). Catalysed by 4-hydroxy-3-methylbut-2-en-1-yl diphosphate reductase: ispH.
* trans,trans-Farnesyl diphosphate => di-trans,poly-cis-Undecaprenyl diphosphate. trans,trans-Farnesyl diphosphate + 8 Isopentenyl diphosphate <=> di-trans,poly-cis-Undecaprenyl diphosphate + 8 Diphosphate (R06447, EC 2.5.1.31). Catalysed by undecaprenyl diphosphate synthase: uppS (PSPPH_3836).
* trans,trans-Farnesyl diphosphate => all-trans-Octaprenyl diphosphate. trans,trans-Farnesyl diphosphate + 5 Isopentenyl diphosphate <=> all-trans-Octaprenyl diphosphate + 5 Diphosphate (R09248, EC 2.5.1.90). Catalysed by octaprenyl-diphosphate synthase: ispB (PSPPH_0712).

The pathway described above: Terpenoid backbone biosynthesis - Pseudomonas savastanoi pv. phaseolicola 1448A
KEGG pathway psp00900
Class: Metabolism > Metabolism of terpenoids and polyketides
